EMBL GEMs Bifidobacterium minimum LMG 11592: Inorganic Ion Transport and Metabolism
Organism: Bifidobacterium minimum LMG 11592
24 reactions and 13 genes.
The model file names no subsystems; reactions are grouped by the subsystem or pathway that their identifiers have in BiGG, VMH, KEGG or MetaCyc, so a group may be only a fragment of its pathway.

reaction | equation | compartment | EC | gene rule | PMID
CLt3_2pp: Chloride transport out via proton antiport (2:1) (periplasm) | H+ [cytosol] + 2 Chloride [periplasm] -> 2 Chloride [cytosol] + H+ [periplasm] | several | - | WP_026647540.1 or WP_051126302.1 | -
CU2abcpp: Copper (Cu+2) ABC transporter (periplasm) | ATP [cytosol] + Cu2+ [cytosol] + H2O [cytosol] -> ADP [cytosol] + H+ [cytosol] + Phosphate [cytosol] + Cu2+ [periplasm] | several | 3.6.3.4 | WP_022861531.1 or WP_022861747.1 | -
FEROpp: Ferroxidase | 4 Fe2+ + 4 H+ + O2 -> 4 Fe3+ + 2 H2O | periplasm | 1.16.3.1 | - | -
HG2abcpp: Mercury (Hg+2) ABC transporter (periplasm) | ATP [cytosol] + H2O [cytosol] + Hg2+ [cytosol] -> ADP [cytosol] + H+ [cytosol] + Phosphate [cytosol] + Hg2+ [periplasm] | several | - | WP_022861531.1 | -
Kabcpp: Potassium ABC transporter (periplasm) | ATP [cytosol] + H2O [cytosol] + Potassium [periplasm] -> ADP [cytosol] + H+ [cytosol] + Potassium [cytosol] + Phosphate [cytosol] | several | 3.6.3.12 | WP_022861136.1 and WP_022861137.1 and WP_034886261.1 | -
MG2uabcpp: Magnesium (Mg+2) ABC transporter (ubtake, periplasm) | ATP [cytosol] + H2O [cytosol] + Magnesium [periplasm] -> ADP [cytosol] + H+ [cytosol] + Magnesium [cytosol] + Phosphate [cytosol] | several | 3.6.3.2 | WP_022860462.1 or WP_022861691.1 | -
MN2t3pp: Manganese (Mn+2) transport out via proton antiport (periplasm) | Mn2+ [cytosol] + H+ [periplasm] -> H+ [cytosol] + Mn2+ [periplasm] | several | - | WP_022861101.1 | -
NAt3_2pp: Sodium proton antiporter (H:NA is 2) (periplasm) | Sodium [cytosol] + 2 H+ [periplasm] -> 2 H+ [cytosol] + Sodium [periplasm] | several | - | WP_022861316.1 | -
NH4tpp: Ammonia reversible transport (periplasm) | Ammonium [periplasm] <-> Ammonium [cytosol] | several | - | none (spontaneous) | -
NO2t2rpp: Nitrite transport in via proton symport, reversible (periplasm) | H+ [periplasm] + Nitrite [periplasm] <-> H+ [cytosol] + Nitrite [cytosol] | several | - | - | -
O2tpp: O2 transport via diffusion (periplasm) | O2 [periplasm] <-> O2 [cytosol] | several | - | none (spontaneous) | -
PIt2rpp: Phosphate reversible transport via symport (periplasm) | H+ [periplasm] + Phosphate [periplasm] <-> H+ [cytosol] + Phosphate [cytosol] | several | - | - | -
CD2abcpp: Cadmium (Cd+2) ABC transporter (periplasm) | ATP [cytosol] + Cadmium [cytosol] + H2O [cytosol] -> ADP [cytosol] + H+ [cytosol] + Phosphate [cytosol] + Cadmium [periplasm] | several | 3.6.3.46 | WP_022861531.1 | -
CD2tpp: Cadmium (+2) transport in via permease (no H+) | Cadmium [periplasm] -> Cadmium [cytosol] | several | - | - | -
CD2t3pp: Cadmium (Cd+2) transport out via proton antiport (periplasm) | Cadmium [cytosol] + H+ [periplasm] -> H+ [cytosol] + Cadmium [periplasm] | several | - | WP_022861101.1 | -
COBALT2abcpp: Cobalt (Co+2) ABC transporter (periplasm) | ATP [cytosol] + Co2+ [cytosol] + H2O [cytosol] -> ADP [cytosol] + H+ [cytosol] + Phosphate [cytosol] + Co2+ [periplasm] | several | - | WP_022861531.1 or WP_081648037.1 | -
COBALT2tpp: Cobalt transport in via permease (no H+) | Co2+ [periplasm] -> Co2+ [cytosol] | several | - | - | -
COBALT2t3pp: Cobalt (Co+2) transport out via proton antiport (periplasm) | Co2+ [cytosol] + H+ [periplasm] -> H+ [cytosol] + Co2+ [periplasm] | several | - | WP_022861101.1 | -
NI2abcpp: Nickle (Ni+2) ABC transporter (periplasm) | ATP [cytosol] + H2O [cytosol] + Nickel [cytosol] -> ADP [cytosol] + H+ [cytosol] + Phosphate [cytosol] + Nickel [periplasm] | several | 3.6.3.24 | WP_022861531.1 | -
NI2tpp: Nickel (+2) transport in via permease (no H+) | Nickel [periplasm] -> Nickel [cytosol] | several | - | - | -
NI2t3pp: Nickle (Ni+2) transport out via proton antiport (periplasm) | Nickel [cytosol] + H+ [periplasm] -> H+ [cytosol] + Nickel [periplasm] | several | - | WP_022861101.1 | -
ZN2abcpp: Zinc (Zn+2) ABC transporter, efflux (periplasm) | ATP [cytosol] + H2O [cytosol] + Zinc [cytosol] -> ADP [cytosol] + H+ [cytosol] + Phosphate [cytosol] + Zinc [periplasm] | several | 3.6.3.5 | WP_022861531.1 or WP_051126511.1 | -
ZN2tpp: Zinc transport in via permease (no H+) | Zinc [periplasm] -> Zinc [cytosol] | several | - | - | -
ZN2t3pp: Zinc (Zn+2) transport out via proton antiport (periplasm) | Zinc [cytosol] + H+ [periplasm] -> H+ [cytosol] + Zinc [periplasm] | several | - | WP_022861101.1 | -